Arginine and proline metabolism in Vulgatibacter incomptus DSM 27710
Subsystem of EMBL GEMs Vulgatibacter incomptus DSM 27710, a genome-scale metabolic model of Vulgatibacter incomptus DSM 27710. It holds 20 reactions and 23 genes.
The model file names no subsystems; reactions are grouped by the subsystem or pathway that their identifiers have in BiGG, VMH, KEGG or MetaCyc, so a group may be only a fragment of its pathway.

1. Acetylornithine deacetylase, EC 3.5.1.16
   N2-Acetyl-L-ornithine + H2O => Acetate + Ornithine  (cytosol)
   Genes: WP_050726493.1

2. Ornithine carbamoyltransferase, EC 2.1.3.3
   Carbamoyl phosphate + Ornithine <=> L-Citrulline + H+ + Phosphate  (cytosol)
   Genes: WP_050724320.1

3. Argininosuccinate synthase, EC 6.3.4.5
   L-Aspartate + ATP + L-Citrulline => AMP + N(omega)-(L-Arginino)succinate + H+ + Diphosphate  (cytosol)
   Genes: WP_050724866.1

4. Argininosuccinate lyase, EC 4.3.2.1
   N(omega)-(L-Arginino)succinate <=> L-Arginine + Fumarate  (cytosol)
   Genes: WP_050724867.1

5. Arginine decarboxylase, EC 4.1.1.19
   L-Arginine + H+ => Agmatine + CO2  (cytosol)
   Genes: WP_050725727.1

6. Agmatinase, EC 3.5.3.11
   Agmatine + H2O => Putrescine + Urea  (cytosol)
   Genes: WP_050727291.1

7. Putrescine Transaminase, EC 2.6.1.82
   2-Oxoglutarate + Putrescine => 4-Aminobutanal + L-Glutamate  (cytosol)

8. Aminobutyraldehyde dehydrogenase, EC 1.2.1.3
   4-Aminobutanal + H2O + NAD+ => 4-Aminobutanoate + 2 H+ + NADH  (cytosol)
   Genes: WP_050724570.1

9. 4-aminobutyrate transaminase, EC 2.6.1.19
   4-Aminobutanoate + 2-Oxoglutarate => L-Glutamate + Succinic semialdehyde  (cytosol)
   Genes: WP_050727243.1

10. N-acetylglutamate synthase, EC 2.3.1.1
   Acetyl-CoA + L-Glutamate => N-Acetyl-L-glutamate + CoA + H+  (cytosol)
   Genes: WP_050724864.1

11. Acetylglutamate kinase, EC 2.7.2.8
   N-Acetyl-L-glutamate + ATP => N-Acetyl-L-glutamyl 5-phosphate + ADP  (cytosol)
   Genes: WP_050724864.1 or WP_050726498.1

12. N-acetyl-g-glutamyl-phosphate reductase, EC 1.2.1.38
   N-Acetyl-L-glutamate 5-semialdehyde + NADP+ + Phosphate <=> N-Acetyl-L-glutamyl 5-phosphate + H+ + NADPH  (cytosol)
   Genes: WP_050724863.1 or WP_050726499.1

13. Acetylornithine transaminase, EC 2.6.1.11
   N2-Acetyl-L-ornithine + 2-Oxoglutarate <=> N-Acetyl-L-glutamate 5-semialdehyde + L-Glutamate  (cytosol)
   Genes: WP_050724319.1

14. N-acetylornithine deacetylase
   N-Acetyl-L-glutamate 5-semialdehyde + H2O => Acetate + L-Glutamate 5-semialdehyde  (cytosol)
   Genes: WP_050726493.1

15. L-glutamate 5-semialdehyde dehydratase (spontaneous)
   L-Glutamate 5-semialdehyde => 1-Pyrroline-5-carboxylate + H+ + H2O  (cytosol)
   Genes: none (spontaneous)

16. 1-pyrroline-5-carboxylate dehydrogenase, EC 1.5.1.12
   1-Pyrroline-5-carboxylate + 2 H2O + NAD+ => L-Glutamate + H+ + NADH  (cytosol)
   Genes: WP_050724273.1

17. Succinate-semialdehyde dehydrogenase (NAD), EC 1.2.1.24
   H2O + NAD+ + Succinic semialdehyde => 2 H+ + NADH + Succinate  (cytosol)
   Genes: WP_050724276.1 or WP_050726662.1 or WP_082343071.1 or (WP_050725731.1 and WP_050726765.1)

18. Succinate-semialdehyde dehydrogenase (NADP), EC 1.2.1.79
   H2O + NADP+ + Succinic semialdehyde => 2 H+ + NADPH + Succinate  (cytosol)
   Genes: WP_050724276.1 or WP_050725731.1 or WP_050726662.1 or WP_050726765.1 or WP_082343071.1 or (WP_050725731.1 and WP_050726765.1)

19. Aminopeptidase (pro-gly)
   H2O + L-Prolinylglycine => Glycine + L-Proline  (cytosol)
   Genes: WP_050726285.1

20. Carbamoyl-phosphate synthase (glutamine-hydrolysing), EC 6.3.5.5
   2 ATP + L-Glutamine + H2O + Bicarbonate => 2 ADP + Carbamoyl phosphate + L-Glutamate + 2 H+ + Phosphate  (cytosol)
   Genes: WP_050724937.1 or WP_050725765.1 or (WP_050724937.1 and WP_050725765.1) or (WP_050725764.1 and WP_050725765.1)